Pathway: Two-component system - Corynebacterium pseudotuberculosis Ft_2193/67
KEGG pathway cpsf02020
Organism: Corynebacterium pseudotuberculosis Ft_2193/67 (Prokaryotes > Bacteria > Actinomycetota > Corynebacterium)
The steps and any description are KEGG's general ones. This genome's genes are matched to them by orthology.
Class: Environmental Information Processing > Signal transduction

## Interactions and regulation (reference wiring, genes placed by orthology)
Orthophosphate is linked to CPTC_00404 [senX3] (relation type not given).
CPTC_00404 [senX3] activates CPTC_00403 [regX3] by phosphorylation.
CPTC_00403 [regX3] induces expression of CPTC_01105 [pstS] and CPTC_00404 [senX3].
CPTC_01203 [mprB] activates CPTC_01202 [mprA] by phosphorylation.
CPTC_01202 [mprA] induces expression of CPTC_01204 [pepD].
CPTC_00127 [mtrB] activates CPTC_00128 [mtrA] by phosphorylation.
CPTC_00128 [mtrA] induces expression of CPTC_00673 [dnaA].
CPTC_01904 [glnD] activates CPTC_01906 [glnB].

## Genes
CPTC_00480: two-component regulatory protein [K07657]
CPTC_00404: Phosphate regulon sensor protein PhoR (SphS) [K07768; EC 2.7.13.3]
CPTC_00403: Phosphate regulon transcriptional regulatory protein PhoB (SphR) [K07776]
CPTC_01105: Phosphate ABC transporter, periplasmic phosphate-binding protein PstS [K02040]
CPTC_01660: Cytochrome oxidase assembly protein [K02259; EC 1.17.99.9]
CPTC_01203: Sensor protein basS/pmrB [K07653; EC 2.7.13.3]
CPTC_01202: Mycobacterial persistence regulator MprA (Two component response transcriptional regulatory protein) [K07669]
CPTC_01204: HtrA protease/chaperone protein [K08372; EC 3.4.21.-]
CPTC_00127: Sensor histidine kinase MtrB [K07654; EC 2.7.13.3]
CPTC_00128: DNA-binding response regulator mtrA [K07670]
CPTC_00673: Chromosomal replication initiator protein DnaA [K02313]
CPTC_01541: hypothetical protein [K14205; EC 2.3.2.3]
CPTC_01193: Citrate lyase beta chain [K01644; EC 4.1.3.34]
CPTC_01538: Putative anaerobic c4-dicarboxylate transport protein [K07792]
CPTC_00794: Hexose phosphate transport protein UhpT [K07784]
CPTC_00445: Flp pilus assembly protein, ATPase CpaF [K02283; EC 7.4.2.8]
CPTC_00444: putative conserved transmembrane protein [K12510]
CPTC_00443: putative conserved alanine rich membrane protein [K12511]
CPTC_01904: [Protein-PII] uridylyltransferase [K00990; EC 2.7.7.59]
CPTC_01906: Nitrogen regulatory protein P-II [K04751]
CPTC_02027: Glutamine synthetase type I [K01915; EC 6.3.1.2]
CPTC_02073: Glutamine synthetase type I [K01915; EC 6.3.1.2]
CPTC_01019: putative sodium:dicarboxylate symporter [K11103]
CPTC_00457: cAMP-binding protein - catabolite gene activator and regulatory subunit of cAMP-dependent protein kinase [K10914]
CPTC_01117: Cytochrome d ubiquinol oxidase subunit I [K00425; EC 7.1.1.7]
CPTC_01116: Cytochrome d ubiquinol oxidase subunit II [K00426; EC 7.1.1.7]
CPTC_02084: Low molecular weight protein tyrosine phosphatase [K25307; EC 3.1.3.48]
